Pyruvate metabolism in Halopiger xanaduensis SH-6
Subsystem of KBase model GCF_000217715.1, a genome-scale metabolic model of Halopiger xanaduensis SH-6. It holds 10 reactions and 14 genes.
The model file names no subsystems; reactions are grouped by the subsystem or pathway that their identifiers have in BiGG, VMH, KEGG or MetaCyc, so a group may be only a fragment of its pathway.

reaction | equation | compartment | EC | gene rule | PMID
rxn00935_c0: (S)-Malate:(acceptor) oxidoreductase | FAD + H+ + L-Malate ⇌ Oxaloacetate + FADH2 | cytosol | 1.1.5.4 | HALXA_RS07285 | -
rxn00251_c0: phosphate:oxaloacetate carboxy-lyase (adding phosphate;phosphoenolpyruvate-forming) | Phosphate + Oxaloacetate + H+ ⇌ H2O + CO2 + Phosphoenolpyruvate | cytosol | 4.1.1.31 | ppc [HALXA_RS00080] | -
rxn01053_c0: (S)-lactaldehyde:NAD+ oxidoreductase | H2O + NAD + L-Lactaldehyde ⇌ NADH + 2 H+ + L-Lactate | cytosol | 1.2.1.-, 1.2.1.21, 1.2.1.22 | HALXA_RS18955 and HALXA_RS09745 | -
rxn00227_c0: Acetyl phosphate phosphohydrolase | H2O + Acetylphosphate → Phosphate + Acetate + H+ | cytosol | 3.6.1.7 | HALXA_RS10135 | -
rxn00161_c0: (S)-Malate:NADP+ oxidoreductase(oxaloacetate-decarboxylating) | NADP + L-Malate → NADPH + CO2 + Pyruvate | cytosol | 1.1.1.40 | HALXA_RS17725 and HALXA_RS07375 | -
rxn00146_c0: (R)-Lactate:ferricytochrome-c 2-oxidoreductase | 2 Cytochrome c3+ + D-Lactate ⇌ Pyruvate + 2 H+ + 2 Cytochrome c2+ | cytosol | 1.1.2.4 | HALXA_RS12510 | -
rxn00147_c0: ATP:pyruvate,water phosphotransferase | H2O + ATP + Pyruvate → Phosphate + AMP + Phosphoenolpyruvate + 3 H+ | cytosol | 2.7.9.2 | ppsA [HALXA_RS15780] | -
rxn00500_c0: (R)-Lactate:NAD+ oxidoreductase | NAD + D-Lactate ⇌ NADH + Pyruvate + H+ | cytosol | 1.1.1.28 | HALXA_RS12510 | -
rxn01274_c0: (R)-S-Lactoylglutathione hydrolase | H2O + (R)-S-Lactoylglutathione → GSH + H+ + D-Lactate | cytosol | 3.1.2.6 | HALXA_RS15660 and HALXA_RS16440 and HALXA_RS00100 | -
rxn01834_c0: (R)-S-Lactoylglutathione methylglyoxal-lyase (isomerizing) | (R)-S-Lactoylglutathione ⇌ GSH + 2-Oxopropanal | cytosol | 4.4.1.5 | HALXA_RS17080 and HALXA_RS15875 | -